# Enzyme classification > EC_3 hydrolases > EC_3.4 hydrolase acting on peptide bond (peptidase)

Organism: Acer truncatum
Source: MapMan bin assignment (PLAZA 5.0)

Genes assigned to this bin (21):
Atru.chr10.1614 Atru.chr6.2839 Atru.chr10.1654 Atru.chr3.263 Atru.chr5.445 Atru.chr3.525 Atru.chr10.862 Atru.chr2.397 Atru.chr10.1629 Atru.chr4.3181 Atru.chr10.1694 Atru.chr2.126 Atru.chr13.72 Atru.chr13.372 Atru.chr13.374 Atru.chr3.529 Atru.chr13.373 Atru.chr1.858_Atru.chr1.859 Atru.chr13.186 Atru.chr7.1711 Atru.chr1.1337

Identifier: 50.3.4
Parent bin: Enzyme classification > EC_3 hydrolases
